Pentose phosphate pathway in Pseudomonas palleroniana

Class: Carbohydrate degradation. Proteins placed by automatic annotation (unreviewed entries).

Sub-pathway: D-ribose 5-phosphate from D-ribulose 5-phosphate (non-oxidative stage)
Step 1 of 1: ribose-5-phosphate isomerase (EC 5.3.1.6). Genes: rpiA (C9383_22055, A0A1H5L7Y2)
  aldehydo-D-ribose 5-phosphate = D-ribulose 5-phosphate [RHEA:14657]

Sub-pathway: D-glyceraldehyde 3-phosphate and beta-D-fructose 6-phosphate from D-ribose 5-phosphate and D-xylulose 5-phosphate (non-oxidative stage)
Step 2 of 3: transaldolase (EC 2.2.1.2). Genes: tal (C9383_02595, A0A1H5GHX2)
  D-sedoheptulose 7-phosphate + D-glyceraldehyde 3-phosphate = D-erythrose 4-phosphate + beta-D-fructose 6-phosphate [RHEA:17053]

Sub-pathway: D-ribulose 5-phosphate from D-glucose 6-phosphate (oxidative stage)
Step 1 of 3: glucose-6-phosphate dehydrogenase (NADP(+)) (EC 1.1.1.49); glucose-6-phosphate dehydrogenase [NAD(P)(+)] (EC 1.1.1.363). Genes: zwf (C9383_20315, A0A1H5MG18), zwf (C9383_17690, A0A1H5P407)
  D-glucose 6-phosphate + NADP(+) = 6-phospho-D-glucono-1,5-lactone + NADPH + H(+) [RHEA:15841]
Step 2 of 3: 6-phosphogluconolactonase (EC 3.1.1.31). Genes: pgl (C9383_20310, A0A1H5MFG7)
  6-phospho-D-glucono-1,5-lactone + H2O = 6-phospho-D-gluconate + H(+) [RHEA:12556]

Not placed at a step:
Other members. Genes: gnd (C9383_17695, A0A1H5P5X8)
